MapMan bin: Cell wall organisation > hemicellulose > xylan > modification and degradation
Species: Vanilla planifolia
Database: MapMan bin assignment (PLAZA 5.0)
Identifier: 21.2.2.2
Parent bin: Cell wall organisation > hemicellulose > xylan
Child terms with annotated genes: Cell wall organisation > hemicellulose > xylan > modification and degradation > O-acetyltransferase (RWA) (3); Cell wall organisation > hemicellulose > xylan > modification and degradation > xylan O-acetyltransferase (XOAT) (9); Cell wall organisation > hemicellulose > xylan > modification and degradation > glucuronoxylan 4-O-methyltransferase (1); Cell wall organisation > hemicellulose > xylan > modification and degradation > endo-beta-1,4-xylanase (4)

Cell wall organisation > hemicellulose > xylan > modification and degradation > O-acetyltransferase (RWA) (3):
HPP92_010603 HPP92_010604 HPP92_021336

Cell wall organisation > hemicellulose > xylan > modification and degradation > xylan O-acetyltransferase (XOAT) (9):
HPP92_012040, HPP92_022848, HPP92_006778, HPP92_026126, HPP92_012041, HPP92_024030, HPP92_019709, HPP92_006764, HPP92_019784

Cell wall organisation > hemicellulose > xylan > modification and degradation > glucuronoxylan 4-O-methyltransferase (1):
HPP92_009205

Cell wall organisation > hemicellulose > xylan > modification and degradation > endo-beta-1,4-xylanase (4):
HPP92_001852, HPP92_018794, HPP92_018799, HPP92_023702
